Subunit: ZYG11A
Organism: Homo sapiens

Predicted complexes listed under this subunit:
1. ZYG11A, FEZ1 [hu.MAP3]
2. ZNF45, ZNF169, ZYG11A [hu.MAP3]
3. ZNF264, ZNF678, ZYG11A [hu.MAP3]
4. ZYG11A, ZNF695 [hu.MAP2, hu.MAP3]
5. ZNF264, ZNF805, ZNF678, ZYG11A [hu.MAP3]